3-deoxy-D-manno-octulosonate biosynthesis in Rugamonas apoptosis

Class: Carbohydrate biosynthesis. Proteins placed by automatic annotation (unreviewed entries).

Sub-pathway: 3-deoxy-D-manno-octulosonate from D-ribulose 5-phosphate
Step 2 of 3: 3-deoxy-8-phosphooctulonate synthase (EC 2.5.1.55). Genes: kdsA (H3H39_04485, A0A7W2F6Z0)
  D-arabinose 5-phosphate + phosphoenolpyruvate + H2O = 3-deoxy-alpha-D-manno-2-octulosonate-8-phosphate + phosphate [RHEA:14053]
